Path2Models BMID000000140652: Thiamine metabolism
Organism: Dickeya zeae (strain Ech1591)
14 reactions and 16 genes.
The model assigns no subsystems; reactions are grouped by the KEGG pathway of their KEGG reaction, so a group may be only a fragment of its pathway. Arrows are two-way because the pipeline did not curate directions.

1. L-cysteine:[ThiI] sulfurtransferase (MNXR48815_i), EC 2.8.1.7
   L-cysteine zwitterion + [Enzyme]-cysteine <-> L-alanine zwitterion + [Enzyme]-S-sulfanylcysteine  (intracellular)
   Genes: iscS or sufS

2. R07461 (MNXR17315_i)
   [Enzyme]-S-sulfanylcysteine + C15813 <-> C15814  (intracellular)
   Genes: thiI

3. ATP:4-methyl-5-(2-hydroxyethyl)-thiazole 2-phosphotransferase (MNXR2946_i), EC 2.7.1.50
   H(+) + ADP + 4-methyl-5-(2-phosphonatooxyethyl)thiazole(2-) <-> ATP + 5-(2-hydroxyethyl)-4-methylthiazole  (intracellular)
   Genes: thiM or MetaCyc_GJ85_1232_MONOMER

4. ATP:4-amino-2-methyl-5-phosphomethylpyrimidine phosphotransferase (MNXR55840_i), EC 2.7.4.7
   2-Methyl-4-amino-5-hydroxymethylpyrimidine diphosphate + ADP <-> ATP + 4-amino-2-methyl-5-phosphonatomethylpyrimidine(2-)  (intracellular)
   Genes: thiD or MetaCyc_GJ85_1233_MONOMER

5. ATP:4-amino-5-hydroxymethyl-2-methylpyrimidine 5-phosphotransferase (MNXR2985_i), EC 2.7.1.49
   H(+) + ADP + 4-amino-2-methyl-5-phosphonatomethylpyrimidine(2-) <-> ATP + 4-amino-5-hydroxymethyl-2-methylpyrimidine  (intracellular)
   Genes: thiD or MetaCyc_GJ85_1233_MONOMER

6. R03472 (MNXR15334_i)
   4-amino-5-hydroxymethyl-2-methylpyrimidine <-> 5-amino-1-(5-phosphonato-D-ribosyl)imidazol-3-ium  (intracellular)
   Genes: thiC

7. 2-methyl-4-amino-5-hydroxymethylpyrimidine-diphosphate:4-methyl-5-(2-phosphoethyl)-thiazole 2-methyl-4-aminopyridine-5-methenyltransferase (MNXR55960_i), EC 2.5.1.3
   H(+) + 2-Methyl-4-amino-5-hydroxymethylpyrimidine diphosphate + 4-methyl-5-(2-phosphonatooxyethyl)thiazole(2-) <-> diphosphate(3-) + thiamine(1+) monophosphate(2-)  (intracellular)
   Genes: thiE or MetaCyc_GJ85_3958_MONOMER

8. ATP:[ThiS] adenylyltransferase (MNXR17314_i), EC 2.7.7.73
   diphosphate(3-) + C15813 <-> C15810 + ATP  (intracellular)
   Genes: DD1591_RS19230

9. ATP:thiamin-phosphate phosphotransferase (MNXR55959_i), EC 2.7.4.16
   ATP + thiamine(1+) monophosphate(2-) <-> ADP + Thiamine diphosphate  (intracellular)
   Genes: thiL or MetaCyc_GJ85_3155_MONOMER

10. Thiamin diphosphate phosphohydrolase (MNXR55934_i), EC 3.6.1.15
   H2O + Thiamine diphosphate <-> H(+) + thiamine(1+) monophosphate(2-) + phosphate  (intracellular)
   Genes: thiL

11. ATP:thiamine phosphotransferase (MNXR59332_i), EC 2.7.1.89
   H(+) + thiamine(1+) monophosphate(2-) + ADP <-> ATP + Thiamine  (intracellular)
   Genes: DD1591_RS08200

12. thiamin monophosphate phosphohydrolase (MNXR59333_i), EC 3.1.3.-
   H2O + thiamine(1+) monophosphate(2-) <-> phosphate + Thiamine  (intracellular)
   Genes: DD1591_RS08200

13. 1-Deoxy-D-xylulose-5-phosphate pyruvate-lyase (carboxylating) (MNXR1819_i), EC 2.2.1.7
   H(+) + pyruvate + D-glyceraldehyde 3-phosphate <-> CO(2) + 1-deoxy-D-xylulose 5-phosphate(2-)  (intracellular)
   Genes: dxs or MetaCyc_GJ85_3153_MONOMER

14. 2-(2-carboxy-4-methylthiazol-5-yl)ethyl phosphate isomerase (MNXR19154_i), EC 5.3.99.10
   2-(2-carboxy-4-methylthiazol-5-yl)ethyl phosphate <-> (R,Z)- 2-(2-carboxy-4-methylthiazol-5(2H)-ylidene)ethyl phosphate  (intracellular)

Genes: thiL, MetaCyc_GJ85_3155_MONOMER, DD1591_RS08200, thiI, iscS, sufS, DD1591_RS19230, thiC, thiM, MetaCyc_GJ85_1232_MONOMER, thiD, MetaCyc_GJ85_1233_MONOMER, thiE, MetaCyc_GJ85_3958_MONOMER, dxs, MetaCyc_GJ85_3153_MONOMER